Pathway: Vancomycin resistance - Azotobacter chroococcum
KEGG pathway acx01502
Organism: Azotobacter chroococcum (Prokaryotes > Bacteria > other Gammaproteobacteria > Azotobacter)
Genes are placed on KEGG's reference pathway by orthology. The organism may not use every step.
Class: Human Diseases > Drug resistance: antimicrobial

Vancomycin (VCM) is a glycopeptide antibiotic agent that inhibits the synthesis of peptidolgycan in the production of bacterial cell walls. It is active in most Gram-positive bacteria and acts by binding to the D-Ala-D-Ala C-terminus of pentapeptide, thus blocking the addition of subunits to the peptidoglycan backbone. The resistance to VCM was first described among enterococci in the late 1980s in Europe. Subsequently, vancomycin-resistant enteococci (VRE) have been observed in many countries. The genes encoding resistance are carried on plasmids that can tranfer themselves from cell to cell and on tranponsons that can jump from plamids to the chromosome. Up to now, at least six resistance operon types are characterized, namely VanA, VanB, VanC, VanD, VanE and VanG. The VanA and VanB operons are detected on plasmids or in the chromosome, whereas the rest are found in the chromosome. In addition, Streptomyces, which is non-pathogenic, non-glycopeptide-producing actinomycete, also shows high-level resistance to VCM. In Streptomyces, novel genes (vanK and vanJ) are characterized with no counterparts found in the resistance clusters of pathogenic bacteria. The expression of vancomycin resistance pathway is induced by the VanS-VanR two component system, and D-Ala-D-Lac or D-Ala-D-Ser dipsipeptides are formed in place of D-Ala-D-Ala dipeptide. Thus, VCM cannot bind to pentadepsipeptide[D-Lac] or pentadepsipeptide[D-Ser]. The D-Ala-D-Lac variation shows high levels of resistance to VCM, especially in VanA type, wheras the D-Ala-D-Ser variation shows low levels of resistance. The modified pepidoglycan can interact with cross-linking enzymes (PBPs), thus cell wall is successfully formed.

[Genes]
- Achr_10470: D-alanyl-D-alanine dipeptidase [K08641; EC 3.4.13.22]
- ddl (Achr_29380): D-alanine--D-alanine ligase [K01921; EC 6.3.2.4]
- alr (Achr_33460): Alanine racemase, biosynthetic [K01775; EC 5.1.1.1]
- dadX (Achr_37320): Alanine racemase, catabolic [K01775; EC 5.1.1.1]
- murF (Achr_29440): UDP-N-acetylmuramoylalanyl-D-glutamyl-2,6-diaminopimelate-D-alanyl-D-alanyl ligase [K01929; EC 6.3.2.10]
- mraY (Achr_29430): phospho-N-acetylmuramoyl-pentapeptide-transferase [K01000; EC 2.7.8.13]
- murG (Achr_29400): undecaprenyldiphospho-muramoylpentapeptide beta-N-acetylglucosaminyltransferase [K02563; EC 2.4.1.227]
